A KEGG organism pathway
Organism: Parasphingorhabdus halotolerans (Prokaryotes > Bacteria > Alphaproteobacteria > Parasphingorhabdus)
Genes are placed on KEGG's reference pathway by orthology. The organism may not use every step.

Genes:
- HF685_06765: D-alanine--D-alanine ligase [K01921; EC 6.3.2.4]
- alr (HF685_02300): alanine racemase [K01775; EC 5.1.1.1]
- HF685_06800: UDP-N-acetylmuramoyl-tripeptide--D-alanyl-D-alanine ligase [K01929; EC 6.3.2.10]
- HF685_06795: phospho-N-acetylmuramoyl-pentapeptide-transferase [K01000; EC 2.7.8.13]
- murG (HF685_06780): undecaprenyldiphospho-muramoylpentapeptide beta-N-acetylglucosaminyltransferase [K02563; EC 2.4.1.227]

This pathway is Vancomycin resistance - Parasphingorhabdus halotolerans.
KEGG pathway phao01502
Class: Human Diseases > Drug resistance: antimicrobial

Vancomycin (VCM) is a glycopeptide antibiotic agent that inhibits the synthesis of peptidolgycan in the production of bacterial cell walls. It is active in most Gram-positive bacteria and acts by binding to the D-Ala-D-Ala C-terminus of pentapeptide, thus blocking the addition of subunits to the peptidoglycan backbone. The resistance to VCM was first described among enterococci in the late 1980s in Europe. Subsequently, vancomycin-resistant enteococci (VRE) have been observed in many countries. The genes encoding resistance are carried on plasmids that can tranfer themselves from cell to cell and on tranponsons that can jump from plamids to the chromosome. Up to now, at least six resistance operon types are characterized, namely VanA, VanB, VanC, VanD, VanE and VanG. The VanA and VanB operons are detected on plasmids or in the chromosome, whereas the rest are found in the chromosome. In addition, Streptomyces, which is non-pathogenic, non-glycopeptide-producing actinomycete, also shows high-level resistance to VCM. In Streptomyces, novel genes (vanK and vanJ) are characterized with no counterparts found in the resistance clusters of pathogenic bacteria. The expression of vancomycin resistance pathway is induced by the VanS-VanR two component system, and D-Ala-D-Lac or D-Ala-D-Ser dipsipeptides are formed in place of D-Ala-D-Ala dipeptide. Thus, VCM cannot bind to pentadepsipeptide[D-Lac] or pentadepsipeptide[D-Ser]. The D-Ala-D-Lac variation shows high levels of resistance to VCM, especially in VanA type, wheras the D-Ala-D-Ser variation shows low levels of resistance. The modified pepidoglycan can interact with cross-linking enzymes (PBPs), thus cell wall is successfully formed.
